# Pyruvate metabolism - Halococcus dombrowskii
KEGG pathway hdo00620
Organism: Halococcus dombrowskii (Prokaryotes > Archaea > Methanobacteriota > Halococcus)
Genes are placed on KEGG's reference pathway by orthology. The organism may not use every step.
Class: Metabolism > Carbohydrate metabolism

## Pyruvate oxidation, pyruvate => acetyl-CoA (module M00307, complete in this genome)
1) Pyruvate + Thiamin diphosphate => 2-(alpha-Hydroxyethyl)thiamine diphosphate. Pyruvate + Thiamin diphosphate <=> 2-(alpha-Hydroxyethyl)thiamine diphosphate + CO2 (R00014, EC 1.2.4.1). Catalysed by pyruvate dehydrogenase E1 component subunit alpha: pdhA (MUK72_01210); pyruvate dehydrogenase E1 component subunit beta: MUK72_01215.
2) 2-(alpha-Hydroxyethyl)thiamine diphosphate + Enzyme N6-(lipoyl)lysine <=> [Dihydrolipoyllysine-residue acetyltransferase] S-acetyldihydrolipoyllysine + Thiamin diphosphate (R03270, EC 1.2.4.1). Catalysed by pyruvate dehydrogenase E1 component subunit alpha: pdhA; pyruvate dehydrogenase E1 component subunit beta: MUK72_01215.
3) [Dihydrolipoyllysine-residue acetyltransferase] S-acetyldihydrolipoyllysine <=> Acetyl-CoA + Enzyme N6-(dihydrolipoyl)lysine. Acetyl-CoA + Enzyme N6-(dihydrolipoyl)lysine <=> CoA + [Dihydrolipoyllysine-residue acetyltransferase] S-acetyldihydrolipoyllysine (R02569, EC 2.3.1.12). Catalysed by pyruvate dehydrogenase E2 component (dihydrolipoyllysine-residue acetyltransferase): MUK72_01220.
  Alternative to steps 1-3: Pyruvate => Acetyl-CoA. Pyruvate + CoA + NAD+ <=> Acetyl-CoA + CO2 + NADH + H+ (R00209, EC 1.2.1.104). Catalysed by pyruvate dehydrogenase E1 component subunit alpha: pdhA; pyruvate dehydrogenase E1 component subunit beta: MUK72_01215; dihydrolipoyl dehydrogenase: lpdA (MUK72_01225), lpdA (MUK72_16255); pyruvate dehydrogenase E2 component (dihydrolipoyllysine-residue acetyltransferase): MUK72_01220. Alternatively: 2 Reduced ferredoxin + Acetyl-CoA + CO2 + 2 H+ <=> 2 Oxidized ferredoxin + Pyruvate + CoA (R01196, EC 1.2.7.1, 1.2.7.11). Catalysed by pyruvate ferredoxin oxidoreductase alpha subunit: MUK72_06455, MUK72_12885; pyruvate ferredoxin oxidoreductase beta subunit: MUK72_06460, MUK72_12880; 2-oxoglutarate/2-oxoacid ferredoxin oxidoreductase subunit alpha: MUK72_09600; 2-oxoglutarate/2-oxoacid ferredoxin oxidoreductase subunit beta: MUK72_09595.
4) Enzyme N6-(dihydrolipoyl)lysine <=> Enzyme N6-(lipoyl)lysine. Enzyme N6-(dihydrolipoyl)lysine + NAD+ <=> Enzyme N6-(lipoyl)lysine + NADH + H+ (R07618, EC 1.8.1.4). Catalysed by dihydrolipoyl dehydrogenase: lpdA.

## Further reactions
  (S)-Malate <=> Pyruvate + CO2. (S)-Malate + NADP+ <=> Pyruvate + CO2 + NADPH + H+ (R00216, EC 1.1.1.40). Catalysed by malate dehydrogenase (oxaloacetate-decarboxylating)(NADP+): MUK72_06210, MUK72_06450.
  Acetyl-CoA <=> Acetyl phosphate. Acetyl-CoA + Orthophosphate <=> CoA + Acetyl phosphate (R00230, EC 2.3.1.8). Catalysed by phosphate acetyltransferase: MUK72_03405.
  Oxaloacetate <=> (S)-Malate. (S)-Malate + NAD+ <=> Oxaloacetate + NADH + H+ (R00342, EC 1.1.1.37). Catalysed by malate dehydrogenase: MUK72_02470.
  Pyruvate <=> Phosphoenolpyruvate. ATP + Pyruvate + H2O <=> AMP + Phosphoenolpyruvate + Orthophosphate (R00199, EC 2.7.9.2). Catalysed by pyruvate, water dikinase: ppsA (MUK72_05150).
  Phosphoenolpyruvate => Pyruvate. ATP + Pyruvate <=> ADP + Phosphoenolpyruvate (R00200, EC 2.7.1.40). Catalysed by pyruvate kinase: pyk (MUK72_06465).
  Acetyl phosphate => Acetate. Acetyl phosphate + H2O <=> Acetate + Orthophosphate (R00317, EC 3.6.1.7). Catalysed by acylphosphatase: MUK72_11450.
  Acetate <=> Acetyl-CoA. ATP + Acetate + CoA <=> ADP + Acetyl-CoA + Orthophosphate (R00229, EC 6.2.1.13). Catalysed by acetate---CoA ligase (ADP-forming): MUK72_13845.
  Acetate <=> Acetyl adenylate. ATP + Acetate <=> Diphosphate + Acetyl adenylate (R00316, EC 6.2.1.1). Catalysed by acetyl-CoA synthetase: acs (MUK72_05995), MUK72_07295, MUK72_11115, MUK72_14200, MUK72_16250, acs (MUK72_18320), MUK72_18330.
  Acetyl adenylate <=> Acetyl-CoA. Acetyl adenylate + CoA <=> AMP + Acetyl-CoA (R00236, EC 6.2.1.1). Catalysed by acetyl-CoA synthetase: acs, MUK72_07295, MUK72_11115, MUK72_14200, MUK72_16250, MUK72_18330.
  Acetyl-CoA => Acetoacetyl-CoA. 2 Acetyl-CoA <=> CoA + Acetoacetyl-CoA (R00238, EC 2.3.1.9). Catalysed by acetyl-CoA C-acetyltransferase: MUK72_09295, MUK72_10225, MUK72_11585, MUK72_17280.
  Acetyl-CoA => Malonyl-CoA. ATP + Acetyl-CoA + HCO3- <=> ADP + Orthophosphate + Malonyl-CoA (R00742, EC 6.4.1.2). Catalysed by acetyl-CoA/propionyl-CoA/long-chain acyl-CoA carboxylase, biotin carboxylase, biotin carboxyl carrier protein: MUK72_06205.
  Acetyl-CoA => alpha-Isopropylmalate. alpha-Isopropylmalate + CoA <=> Acetyl-CoA + 3-Methyl-2-oxobutanoic acid + H2O (R01213, EC 2.3.3.13). Catalysed by 2-isopropylmalate synthase: MUK72_11065.
  (R)-Lactate => Pyruvate. (R)-Lactate + 2 Ferricytochrome c <=> Pyruvate + 2 Ferrocytochrome c + 2 H+ (R00197, EC 1.1.2.4). Catalysed by D-lactate dehydrogenase (cytochrome): MUK72_08900.
  Phosphoenolpyruvate => Pyruvate. Nucleoside triphosphate + Pyruvate <=> NDP + Phosphoenolpyruvate (R02320, EC 2.7.1.40). Catalysed by pyruvate kinase: pyk.
  (S)-Malate <=> Fumarate. (S)-Malate <=> Fumarate + H2O (R01082, EC 4.2.1.2). Catalysed by fumarate hydratase, class II: MUK72_06905.
  (S)-Lactate => Acetate. (S)-Lactate + Oxygen <=> Acetate + CO2 + H2O (R00319, EC 1.13.12.4). Catalysed by lactate 2-monooxygenase: MUK72_08850.
  Acetaldehyde <=> Acetate. Acetaldehyde + NAD+ + H2O <=> Acetate + NADH + H+ (R00710, EC 1.2.1.3). Catalysed by aldehyde dehydrogenase (NAD+): MUK72_08750, MUK72_10350, MUK72_11595.
  Ethanol <=> Acetaldehyde. Ethanol + NAD+ <=> Acetaldehyde + NADH + H+ (R00754, EC 1.1.1.1). Catalysed by alcohol dehydrogenase: MUK72_03300, MUK72_08765.
  (R)-S-Lactoylglutathione <=> Methylglyoxal. (R)-S-Lactoylglutathione <=> Glutathione + Methylglyoxal (R02530, EC 4.4.1.5). Catalysed by lactoylglutathione lyase: MUK72_07190, MUK72_12220.

## Modules complete in this genome
  Pyruvate oxidation, pyruvate => acetyl-CoA (M00307)
